EMBL GEMs Ornithinibacillus contaminans DSM 22953: NAD Metabolism
Organism: Ornithinibacillus contaminans DSM 22953
5 reactions and 4 genes.
The model file names no subsystems; reactions are grouped by the subsystem or pathway that their identifiers have in BiGG, VMH, KEGG or MetaCyc, so a group may be only a fragment of its pathway.

- ATP + Deamino-NAD+ + L-Glutamine + H2O → AMP + L-Glutamate + H+ + NAD+ + Diphosphate in the cytosol. Nicotinate-mononucleotide adenylyltransferase (EC 6.3.5.1), encoded by WP_047979711.1.
- H2O + NMN → Phosphate + N Ribosylnicotinamide C11H15N2O5 in the cytosol. Nicotinamide ribonucleotide phosphohydrolase (EC 3.1.3.5), encoded by WP_047979632.1.
- Phosphate + N Ribosylnicotinamide C11H15N2O5 ⇌ H+ + Nicotinamide + Alpha-D-Ribose 1-phosphate in the cytosol. Purine nucleoside phosphorylase (EC 2.4.2.1), encoded by WP_047979652.1 or WP_047979991.1.
- H+ + Nicotinate + Alpha-D-Ribose 1-phosphate → Phosphate + Nicotinate D-ribonucleoside in the cytosol. Nucleotide phosphatase (EC 2.4.2.1), no gene assigned.
- ATP + Nicotinate D-ribonucleoside → ADP + H+ + Nicotinate D-ribonucleotide in the cytosol. Nicotinate D-ribonucleotide synthase (ATP) (EC 2.7.1.173), encoded by WP_047979632.1.

Genes: WP_047979711.1, WP_047979632.1, WP_047979652.1, WP_047979991.1